Secondary metabolism > terpenoids > carotenoid biosynthesis > apocarotenoids > zaxinone synthase (ZAS)
Trifolium pratense, MapMan bin assignment (PLAZA 5.0)

Identifier: 9.1.6.3.3
Parent bin: Secondary metabolism > terpenoids > carotenoid biosynthesis > apocarotenoids

Genes assigned to this bin (2):
- TPR.G1375
- TPR.G1382
